Pathway: Propanoate metabolism - Thrips palmi (melon thrips)
KEGG pathway tpal00640
Organism: Thrips palmi (melon thrips) (Eukaryotes > Animals > Insects > other Insecta)
Genes are placed on KEGG's reference pathway by orthology. The organism may not use every step.
Class: Metabolism > Carbohydrate metabolism

Malonate semialdehyde pathway, propanoyl-CoA => acetyl-CoA (module M00013, partly present):
(1) Propanoyl-CoA <=> Propenoyl-CoA. Propanoyl-CoA + Oxygen <=> Propenoyl-CoA + Hydrogen peroxide (R12356, EC 1.3.3.6). Catalysed by acyl-CoA oxidase: 117644304, ACOX1 (117652859).
(2) Propenoyl-CoA <=> 3-Hydroxypropionyl-CoA. 3-Hydroxypropionyl-CoA <=> Propenoyl-CoA + H2O (R03045, EC 4.2.1.17). Catalysed by enoyl-CoA hydratase: Echs1 (117649940); enoyl-CoA hydratase / long-chain 3-hydroxyacyl-CoA dehydrogenase: Mtpalpha (117639258).
(3) 3-Hydroxypropionyl-CoA => 3-Hydroxypropanoate. 3-Hydroxypropanoate + CoA <=> 3-Hydroxypropionyl-CoA + H2O (R03158, EC 3.1.2.4). Catalysed by 3-hydroxyisobutyryl-CoA hydrolase: Hibch (117642535).
(4) 3-Hydroxypropanoate <=> 3-Oxopropanoate. Reaction R01608. No gene is listed for this step.
(5) 3-Oxopropanoate => Acetyl-CoA. 3-Oxopropanoate + CoA + NAD+ <=> Acetyl-CoA + CO2 + NADH + H+ (R00705, EC 1.2.1.18, 1.2.1.27). Catalysed by malonate-semialdehyde dehydrogenase (acetylating) / methylmalonate-semialdehyde dehydrogenase: 117639837. Alternatively: 3-Oxopropanoate + CoA + NADP+ <=> Acetyl-CoA + CO2 + NADPH + H+ (R00706, EC 1.2.1.18). Catalysed by malonate-semialdehyde dehydrogenase (acetylating) / methylmalonate-semialdehyde dehydrogenase: 117639837.

Further reactions:
* Propanoyl-CoA <=> Propionyladenylate. Propionyladenylate + CoA <=> AMP + Propanoyl-CoA (R00926, EC 6.2.1.1, 6.2.1.17). Catalysed by acetyl-CoA synthetase: AcCoAS (117640387); propionyl-CoA synthetase: 117652515.
* Propionyladenylate <=> Propanoate. ATP + Propanoate <=> Diphosphate + Propionyladenylate (R01354, EC 6.2.1.1, 6.2.1.17). Catalysed by acetyl-CoA synthetase: AcCoAS; propionyl-CoA synthetase: 117652515.
* Thiamin diphosphate + 2-Oxobutanoate => 2-(alpha-Hydroxypropyl)thiamine diphosphate. 2-Oxobutanoate + Thiamin diphosphate <=> 2-(alpha-Hydroxypropyl)thiamine diphosphate + CO2 (R10996, EC 1.2.4.4). Catalysed by 2-oxoisovalerate dehydrogenase E1 component subunit alpha: BckdhA (117652285); 2-oxoisovalerate dehydrogenase E1 component subunit beta: BckdhB (117652204).
* 2-(alpha-Hydroxypropyl)thiamine diphosphate + Enzyme N6-(lipoyl)lysine <=> Enzyme N6-(S-propyldihydrolipoyl)lysine + Thiamin diphosphate (R10997, EC 1.2.4.4). Catalysed by 2-oxoisovalerate dehydrogenase E1 component subunit alpha: BckdhA; 2-oxoisovalerate dehydrogenase E1 component subunit beta: BckdhB.
* Enzyme N6-(S-propyldihydrolipoyl)lysine => Enzyme N6-(dihydrolipoyl)lysine + Propanoyl-CoA. Propanoyl-CoA + Enzyme N6-(dihydrolipoyl)lysine <=> CoA + Enzyme N6-(S-propyldihydrolipoyl)lysine (R10998, EC 2.3.1.168). Catalysed by 2-oxoisovalerate dehydrogenase E2 component (dihydrolipoyl transacylase): Dbct (117644464).
* Enzyme N6-(dihydrolipoyl)lysine => Enzyme N6-(lipoyl)lysine. Enzyme N6-(dihydrolipoyl)lysine + NAD+ <=> Enzyme N6-(lipoyl)lysine + NADH + H+ (R07618, EC 1.8.1.4). Catalysed by dihydrolipoyl dehydrogenase: 117646925.
* beta-Alanine <=> 3-Oxopropanoate. beta-Alanine + 2-Oxoglutarate <=> 3-Oxopropanoate + L-Glutamate (R00908, EC 2.6.1.19). Catalysed by 4-aminobutyrate aminotransferase / (S)-3-amino-2-methylpropionate transaminase: Gabat (117651523).
* Acetyl-CoA => Malonyl-CoA. ATP + Acetyl-CoA + HCO3- <=> ADP + Orthophosphate + Malonyl-CoA (R00742, EC 6.4.1.2). Catalysed by acetyl-CoA carboxylase / biotin carboxylase 1: ACC (117641556).
* Malonyl-CoA => Acetyl-CoA. Malonyl-CoA <=> Acetyl-CoA + CO2 (R00233, EC 4.1.1.9). Catalysed by malonyl-CoA decarboxylase: 117652319.
* (S)-Methylmalonyl-CoA => Propanoyl-CoA. (S)-Methylmalonyl-CoA <=> Propanoyl-CoA + CO2 (R00923, EC 4.1.1.-). Catalysed by ethylmalonyl-CoA/methylmalonyl-CoA decarboxylase: 117654386.
* (S)-Methylmalonate semialdehyde => Propanoyl-CoA. (S)-Methylmalonate semialdehyde + CoA + NAD+ <=> Propanoyl-CoA + CO2 + NADH + H+ (R00935, EC 1.2.1.27). Catalysed by malonate-semialdehyde dehydrogenase (acetylating) / methylmalonate-semialdehyde dehydrogenase: 117639837.
* Succinate <=> Succinyl-CoA. GTP + Succinate + CoA <=> GDP + Orthophosphate + Succinyl-CoA (R00432, EC 6.2.1.4). Catalysed by succinyl-CoA synthetase alpha subunit: Scsalpha1 (117647271); succinyl-CoA synthetase beta subunit: ScsbetaG (117639288), ScsbetaA (117641565).
* 2-Hydroxybutanoic acid <=> 2-Oxobutanoate. 2-Hydroxybutanoic acid + NAD+ <=> 2-Oxobutanoate + NADH + H+ (R01000, EC 1.1.1.27). Catalysed by L-lactate dehydrogenase: 117640077.
